Proline biosynthesis in Lawsonella clevelandensis X1698

Genome GCF_001281505.1 (Actinomycetota); 3 of 4 orthologous groups present.

- ProB, Glutamate 5-kinase (COG0263; EC 2.7.2.11): AL705_RS07105 (WP_082345509.1, 389 aa)
  L-glutamate + ATP = L-glutamyl 5-phosphate + ADP
- ProA, Gamma-glutamyl phosphate reductase (COG0014; EC 1.2.1.41): AL705_RS07130 (WP_053962423.1, 416 aa)
  L-glutamate 5-semialdehyde + phosphate + NADP(+) = L-glutamyl 5-phosphate + NADPH + H(+)
- ProC, Pyrroline-5-carboxylate reductase (COG0345; EC 1.5.1.2): AL705_RS03300 (WP_053961793.1, 270 aa)
  (1) L-proline + NAD(+) = (S)-1-pyrroline-5-carboxylate + NADH + 2 H(+). (2) L-proline + NADP(+) = (S)-1-pyrroline-5-carboxylate + NADPH + 2 H(+)
Not found in this genome: OCDMu (COG2423)
